Organism: Equus caballus

Receptors in cell-cell communication lists:
MMP14: listed by ConnectomeDB2025; inferred from the human pair; PMID 25304424

Ligand: LUM